Pathway: Protein processing in endoplasmic reticulum - Methanolobus sediminis
KEGG pathway mseb04141
Organism: Methanolobus sediminis (Prokaryotes > Archaea > Methanobacteriota > Methanolobus)
The steps and any description are KEGG's general ones. This genome's genes are matched to them by orthology.
Class: Genetic Information Processing > Folding, sorting and degradation

Genes:
- RE474_05580: protein translocase SEC61 complex subunit gamma [K07342]
- RE474_04590: CDC48 family AAA ATPase [K13525]
- RE474_07895: CDC48 family AAA ATPase [K13525]
- hsp20 (RE474_02400): archaeal heat shock protein Hsp20 [K13993]
- RE474_08790: Hsp20/alpha crystallin family protein [K13993]
- RE474_10905: Hsp20/alpha crystallin family protein [K13993]
- RE474_12965: Hsp20 family protein [K13993]
- RE474_04095: translation initiation factor IF-2 subunit alpha [K03237]
